# Steroid biosynthesis - Gordonia mangrovi
KEGG pathway gmg00100
Organism: Gordonia mangrovi (Prokaryotes > Bacteria > Actinomycetota > Gordonia)
Projected from a reference pathway through KEGG orthologs, so not all of it need apply to this organism.
Class: Metabolism > Lipid metabolism

[Reactions]
Obtusifoliol => 4alpha-Methyl-5alpha-ergosta-8,14,24(28)-trien-3beta-ol. Obtusifoliol + 3 [Reduced NADPH---hemoprotein reductase] + 3 Oxygen <=> 4alpha-Methyl-5alpha-ergosta-8,14,24(28)-trien-3beta-ol + Formate + 3 [Oxidized NADPH---hemoprotein reductase] + 4 H2O (R05731, EC 1.14.14.154). Catalysed by sterol 14alpha-demethylase: NWF22_03795.
Lanosterol => 4,4-Dimethyl-5alpha-cholesta-8,14,24-trien-3beta-ol. Lanosterol + 3 [Reduced NADPH---hemoprotein reductase] + 3 Oxygen <=> 4,4-Dimethyl-5alpha-cholesta-8,14,24-trien-3beta-ol + Formate + 3 [Oxidized NADPH---hemoprotein reductase] + 4 H2O (R05640, EC 1.14.14.154). Catalysed by sterol 14alpha-demethylase: NWF22_03795.
Lanosterol => 4,4-Dimethyl-5alpha-cholesta-8,14,24-trien-3beta-ol. Lanosterol + 6 Reduced ferredoxin + 6 H+ + 3 Oxygen <=> 4,4-Dimethyl-5alpha-cholesta-8,14,24-trien-3beta-ol + Formate + 6 Oxidized ferredoxin + 4 H2O (R12323, EC 1.14.15.36). Catalysed by sterol 14alpha-demethylase: NWF22_03795.
